Proline biosynthesis in Swingsia samuiensis AH83

Genome GCF_006542355.1 (Alphaproteobacteria); 3 of 4 orthologous groups present.

- ProB, Glutamate 5-kinase (COG0263; EC 2.7.2.11): E3D00_RS00735 (WP_141459054.1, 380 aa)
  L-glutamate + ATP = L-glutamyl 5-phosphate + ADP
- ProA, Gamma-glutamyl phosphate reductase (COG0014; EC 1.2.1.41): E3D00_RS04835 (WP_141462378.1, 418 aa)
  L-glutamate 5-semialdehyde + phosphate + NADP(+) = L-glutamyl 5-phosphate + NADPH + H(+)
- ProC, Pyrroline-5-carboxylate reductase (COG0345; EC 1.5.1.2): E3D00_RS04795 (WP_141460431.1, 274 aa)
  (1) L-proline + NAD(+) = (S)-1-pyrroline-5-carboxylate + NADH + 2 H(+). (2) L-proline + NADP(+) = (S)-1-pyrroline-5-carboxylate + NADPH + 2 H(+)
Not found in this genome: OCDMu (COG2423)
